A KEGG organism pathway
Organism: Xylophilus rhododendri (Prokaryotes > Bacteria > Betaproteobacteria > Xylophilus)
Genes are placed on KEGG's reference pathway by orthology. The organism may not use every step.

## Genes
- fliE (GT347_08045): flagellar hook-basal body complex protein FliE [K02408]
- GT347_14990: flagellar hook-basal body complex protein FliE [K02408]
- fliF (GT347_08040): flagellar basal body M-ring protein FliF [K02409]
- fliF (GT347_14985): flagellar M-ring protein FliF [K02409]
- fliG (GT347_08035): flagellar motor switch protein FliG [K02410]
- GT347_08030: flagellar assembly protein FliH [K02411]
- GT347_14975: hypothetical protein [K02411]
- fliI (GT347_08025): flagellar protein export ATPase FliI [K02412; EC 7.4.2.8]
- GT347_14970: FliI/YscN family ATPase [K02412; EC 7.4.2.8]
- fliJ (GT347_08020): flagellar export protein FliJ [K02413]
- GT347_08015: hypothetical protein [K02414]
- GT347_08010: flagellar basal body protein FliL [K02415]
- fliM (GT347_08005): flagellar motor switch protein FliM [K02416]
- fliN (GT347_08000): flagellar motor switch protein FliN [K02417]
- GT347_14940: flagellar motor switch protein [K02417]
- GT347_07995: flagellar biosynthesis protein FliO [K02418]
- GT347_14935: hypothetical protein [K02418]
- fliP (GT347_07990): flagellar type III secretion system pore protein FliP [K02419]
- fliP (GT347_14930): flagellar type III secretion system pore protein FliP [K02419]
- fliQ (GT347_07985): flagellar biosynthesis protein FliQ [K02420]
- fliQ (GT347_15045): flagellar type III secretion system protein FliQ [K02420]
- fliR (GT347_07980): flagellar biosynthetic protein FliR [K02421]
- GT347_15040: type III secretion protein [K02421]
- flhA (GT347_08190): flagellar biosynthesis protein FlhA [K02400]
- flhA (GT347_15030): flagellar type III secretion system protein FlhA [K02400]
- flhB (GT347_08180): flagellar type III secretion system protein FlhB [K02401]
- flhB (GT347_15035): flagellar type III secretion system protein FlhB [K02401]
- flgA (GT347_08220): flagellar basal body P-ring formation protein FlgA [K02386]
- GT347_15015: hypothetical protein [K02386]
- GT347_08225: flagellar basal body rod protein FlgB [K02387]
- GT347_15000: flagellar basal body protein [K02387]
- flgC (GT347_08230): flagellar basal body rod protein FlgC [K02388]
- GT347_14995: flagellar basal body rod protein FlgC [K02388]
- GT347_08235: flagellar hook assembly protein FlgD [K02389]
- GT347_14955: flagellar hook capping protein [K02389]
- GT347_08240: flagellar hook-basal body complex protein [K02390]
- GT347_14950: flagellar hook-basal body complex protein [K02390]
- GT347_08245: flagellar hook-basal body complex protein [K02391]
- GT347_15025: flagellar hook-basal body complex protein [K02391]
- flgG (GT347_08250): flagellar basal-body rod protein FlgG [K02392]
- flgG (GT347_15020): flagellar basal-body rod protein FlgG [K02392]
- GT347_08255: flagellar basal body L-ring protein FlgH [K02393]
- GT347_15010: flagellar basal body L-ring protein FlgH [K02393]
- flgI (GT347_08260): flagellar basal body P-ring protein FlgI [K02394]
- flgI (GT347_15005): flagellar basal body P-ring protein FlgI [K02394]
- flgJ (GT347_08265): flagellar assembly peptidoglycan hydrolase FlgJ [K02395]
- flgK (GT347_08270): flagellar hook-associated protein FlgK [K02396]
- flgL (GT347_08275): flagellar hook-associated protein 3 [K02397]
- GT347_08065: flagellin [K02406]
- GT347_08070: flagellin [K02406]
- fliD (GT347_08060): flagellar filament capping protein FliD [K02407]
- fliS (GT347_08055): flagellar export chaperone FliS [K02422]
- GT347_08050: flagellar protein FliT [K02423]
- motA (GT347_08150): flagellar motor stator protein MotA [K02556]
- motB (GT347_08155): flagellar motor protein MotB [K02557]
- flgM (GT347_08215): flagellar biosynthesis anti-sigma factor FlgM [K02398]
- rpoD (GT347_20500): RNA polymerase sigma factor RpoD [K03086]
- flhD (GT347_05820): flagellar transcriptional regulator FlhD [K02403]
- GT347_06020: flagellar transcriptional regulator FlhD [K02403]
- GT347_22280: flagellar transcriptional regulator FlhD [K02403]
- flhD (GT347_24150): flagellar transcriptional regulator FlhD [K02403]
- flhC (GT347_05825): flagellar transcriptional regulator FlhC [K02402]
- flhC (GT347_24145): flagellar transcriptional regulator FlhC [K02402]
- rpoN (GT347_12120): RNA polymerase factor sigma-54 [K03092]
- GT347_08205: FliA/WhiG family RNA polymerase sigma factor [K02405]
- GT347_14925: sigma-70 family RNA polymerase sigma factor [K02405]

The pathway described above: Flagellar assembly - Xylophilus rhododendri
KEGG pathway xyk02040
Class: Cellular Processes > Cell motility
